Phosphatidylglycerol biosynthesis in Nitratidesulfovibrio vulgaris str. Hildenborough

Class: Phospholipid metabolism. Proteins placed by automatic annotation (unreviewed entries).

Other members. Genes: DVU_0528 (Q72EP1)
